Canavanine biosynthesis

Organism: Oryza longistaminata
Source: Plant Reactome R-OLO-1119444; GO: amino acid biosynthetic process (GO:0008652)

Inferred computationally, by protein orthology, from the curated rice pathway; names of forms and residue numbers follow that pathway's proteins.

Parent pathway: Amino acid biosynthesis

Steps:

Step 1. L-canaline+carbamoyl-phosphate->O-ureidohomoserine+phosphate
Reaction: L-canaline + CAP → O-ureidohomoserine + Pi
Takes place in: cytosol
Catalysed by: Ornithine carbamoyltransferase, ornithine carbamoyltransferase activity (EC 2.1.3.3)
Where:
  CAP = carbamoyl phosphate(2-)
  Ornithine carbamoyltransferase = any of KN538908.1_FG001, KN538719.1_FG037

Participating genes (2): KN538719.1_FG037, KN538908.1_FG001